Organism: Branchiostoma lanceolatum. Proteins placed by automatic annotation (unreviewed entries).

Sub-pathway: L-ectoine from L-aspartate 4-semialdehyde
Step 3 of 3: ectoine synthase (EC 4.2.1.108). Genes: Hypp5929 (BLAG_LOCUS4158, A0A8J9WH48), Hypp5928 (BLAG_LOCUS4157, A0A8J9YRF0), Hypp4654 (BLAG_LOCUS23488, A0A8K0A8V2), Hypp4778 (BLAG_LOCUS23870, A0A8K0AA57), Hypp4719 (BLAG_LOCUS23686, A0A8K0AAR3), Hypp4607 (BLAG_LOCUS23333, A0A8K0AEI8)
  (2S)-4-acetamido-2-aminobutanoate = L-ectoine + H2O [RHEA:17281]

Pathway: ectoine biosynthesis (amine and polyamine biosynthesis) in Branchiostoma lanceolatum.
